L-cysteine biosynthesis in Gemmobacter caeni

Class: Amino-acid biosynthesis. Proteins placed by automatic annotation (unreviewed entries).

Sub-pathway: L-cysteine from L-serine
Step 1 of 2: serine O-acetyltransferase (EC 2.3.1.30). Genes: C8N34_1199 (A0A2T6AQ67)
  L-serine + acetyl-CoA = O-acetyl-L-serine + CoA [RHEA:24560]
